MapMan bin: RNA biosynthesis > RNA polymerase II-dependent transcription > transcription termination
Species: Eucalyptus grandis
Database: MapMan bin assignment (PLAZA 5.0)
Identifier: 15.3.6
Parent bin: RNA biosynthesis > RNA polymerase II-dependent transcription
Child terms with annotated genes: RNA biosynthesis > RNA polymerase II-dependent transcription > transcription termination > helicase (SEN1) (1); RNA biosynthesis > RNA polymerase II-dependent transcription > transcription termination > R-loop removal (10)

RNA biosynthesis > RNA polymerase II-dependent transcription > transcription termination > helicase (SEN1) (1):
- LOC104450703 (uncharacterized LOC104450703)

RNA biosynthesis > RNA polymerase II-dependent transcription > transcription termination > R-loop removal (10):
- Eucgr.L00648
- LOC104417634 (uncharacterized protein At2g34160)
- LOC104419290 (uncharacterized LOC104419290)
- LOC104423888 (uncharacterized LOC104423888)
- LOC104427952 (rho-N domain-containing protein 1, chloroplastic)
- LOC104428692 (DNA topoisomerase 3-beta)
- LOC104435391 (uncharacterized LOC104435391)
- LOC104438519 (uncharacterized protein At2g34160)
- LOC104449459 (uncharacterized protein At2g34160)
- LOC104453536 (rho-N domain-containing protein 1, chloroplastic)
